Citrate cycle (TCA cycle) - Bacillus arachidis
KEGG pathway bard00020
Organism: Bacillus arachidis (Prokaryotes > Bacteria > Bacilli > Bacillus)
Genes are placed on KEGG's reference pathway by orthology. The organism may not use every step.
Class: Metabolism > Carbohydrate metabolism

The citrate cycle (TCA cycle, Krebs cycle) is an important aerobic pathway for the final steps of the oxidation of carbohydrates and fatty acids. The cycle starts with acetyl-CoA, the activated form of acetate, derived from glycolysis and pyruvate oxidation for carbohydrates and from beta oxidation of fatty acids. The two-carbon acetyl group in acetyl-CoA is transferred to the four-carbon compound of oxaloacetate to form the six-carbon compound of citrate. In a series of reactions two carbons in citrate are oxidized to CO2 and the reaction pathway supplies NADH for use in the oxidative phosphorylation and other metabolic processes. The pathway also supplies important precursor metabolites including 2-oxoglutarate. At the end of the cycle the remaining four-carbon part is transformed back to oxaloacetate. According to the genome sequence data, many organisms seem to lack genes for the full cycle, but contain genes for specific segments.

Citrate cycle (TCA cycle, Krebs cycle) (module M00009, complete in this genome):
1) Acetyl-CoA + Oxaloacetate <=> Citrate. Citrate + CoA <=> Acetyl-CoA + H2O + Oxaloacetate (R00351, EC 2.3.3.1, 2.3.3.5). Catalysed by citrate synthase: mmgD (QRY57_12885); 2-methylcitrate synthase: citZ (QRY57_22590).
2) Citrate <=> Isocitrate. Citrate <=> cis-Aconitate + H2O (R01325, EC 4.2.1.3). Catalysed by aconitate hydratase A / 2-methylisocitrate dehydratase: acnA (QRY57_17735). Then: Isocitrate <=> cis-Aconitate + H2O (R01900, EC 4.2.1.3). Catalysed by aconitate hydratase A / 2-methylisocitrate dehydratase: acnA. Alternatively: Citrate <=> Isocitrate (R01324, EC 4.2.1.3). Catalysed by aconitate hydratase A / 2-methylisocitrate dehydratase: acnA.
3) Isocitrate => 2-Oxoglutarate. Isocitrate + NADP+ <=> Oxalosuccinate + NADPH + H+ (R01899, EC 1.1.1.42). Catalysed by isocitrate dehydrogenase: icd (QRY57_22585). Then: Oxalosuccinate <=> 2-Oxoglutarate + CO2 (R00268, EC 1.1.1.42). Catalysed by isocitrate dehydrogenase: icd. Alternatively: Isocitrate + NADP+ <=> 2-Oxoglutarate + CO2 + NADPH + H+ (R00267, EC 1.1.1.42). Catalysed by isocitrate dehydrogenase: icd.
4) 2-Oxoglutarate + Enzyme N6-(lipoyl)lysine => [Dihydrolipoyllysine-residue succinyltransferase] S-succinyldihydrolipoyllysine. 2-Oxoglutarate + Thiamin diphosphate <=> 3-Carboxy-1-hydroxypropyl-ThPP + CO2 (R00621, EC 1.2.4.2). Catalysed by 2-oxoglutarate dehydrogenase E1 component: QRY57_08005. Then: 3-Carboxy-1-hydroxypropyl-ThPP + Enzyme N6-(lipoyl)lysine <=> [Dihydrolipoyllysine-residue succinyltransferase] S-succinyldihydrolipoyllysine + Thiamin diphosphate (R03316, EC 1.2.4.2). Catalysed by 2-oxoglutarate dehydrogenase E1 component: QRY57_08005. Alternatively: 2-Oxoglutarate + Enzyme N6-(lipoyl)lysine <=> [Dihydrolipoyllysine-residue succinyltransferase] S-succinyldihydrolipoyllysine + CO2 (R01700, EC 1.2.4.2). Catalysed by 2-oxoglutarate dehydrogenase E1 component: QRY57_08005.
5) [Dihydrolipoyllysine-residue succinyltransferase] S-succinyldihydrolipoyllysine <=> Succinyl-CoA + Enzyme N6-(dihydrolipoyl)lysine. Succinyl-CoA + Enzyme N6-(dihydrolipoyl)lysine <=> CoA + [Dihydrolipoyllysine-residue succinyltransferase] S-succinyldihydrolipoyllysine (R02570, EC 2.3.1.61). Catalysed by 2-oxoglutarate dehydrogenase E2 component (dihydrolipoamide succinyltransferase): odhB (QRY57_08000).
6) Enzyme N6-(dihydrolipoyl)lysine <=> Enzyme N6-(lipoyl)lysine. Enzyme N6-(dihydrolipoyl)lysine + NAD+ <=> Enzyme N6-(lipoyl)lysine + NADH + H+ (R07618, EC 1.8.1.4). Catalysed by dihydrolipoyl dehydrogenase: lpdA (QRY57_19620), lpdA (QRY57_20615).
* Alternative to steps 4-5: 2-Oxoglutarate <=> Succinyl-CoA. 2 Reduced ferredoxin + Succinyl-CoA + CO2 + 2 H+ <=> 2 Oxidized ferredoxin + 2-Oxoglutarate + CoA (R01197, EC 1.2.7.11, 1.2.7.3). Catalysed by 2-oxoglutarate/2-oxoacid ferredoxin oxidoreductase subunit alpha: QRY57_18535; 2-oxoglutarate/2-oxoacid ferredoxin oxidoreductase subunit beta: QRY57_18530.
7) Succinyl-CoA <=> Succinate. ATP + Succinate + CoA <=> ADP + Orthophosphate + Succinyl-CoA (R00405, EC 6.2.1.5). Catalysed by succinyl-CoA synthetase alpha subunit: sucD (QRY57_18945); succinyl-CoA synthetase beta subunit: sucC (QRY57_18950).
8) Succinate <=> Fumarate. Quinone + Succinate <=> Hydroquinone + Fumarate (R02164, EC 1.3.5.1). Catalysed by succinate dehydrogenase flavoprotein subunit: sdhA (QRY57_22200); succinate dehydrogenase iron-sulfur subunit: sdhB (QRY57_22195); succinate dehydrogenase cytochrome b subunit: sdhC (QRY57_22205).
9) Fumarate <=> (S)-Malate. (S)-Malate <=> Fumarate + H2O (R01082, EC 4.2.1.2). Catalysed by fumarate hydratase, class I: fumA (QRY57_04125); fumarate hydratase, class II: fumC (QRY57_10075).
10) (S)-Malate => Oxaloacetate. (S)-Malate + NAD+ <=> Oxaloacetate + NADH + H+ (R00342, EC 1.1.1.37). Catalysed by malate dehydrogenase: mdh (QRY57_22580). Alternatively: (S)-Malate + Quinone <=> Oxaloacetate + Hydroquinone (R00361, EC 1.1.5.4). Catalysed by malate dehydrogenase (quinone): QRY57_16325.

Pyruvate oxidation, pyruvate => acetyl-CoA (module M00307, complete in this genome):
1) Pyruvate + Thiamin diphosphate => 2-(alpha-Hydroxyethyl)thiamine diphosphate. Pyruvate + Thiamin diphosphate <=> 2-(alpha-Hydroxyethyl)thiamine diphosphate + CO2 (R00014, EC 1.2.4.1). Catalysed by pyruvate dehydrogenase E1 component subunit alpha: pdhA (QRY57_19635); pyruvate dehydrogenase E1 component subunit beta: pdhB (QRY57_19630).
2) 2-(alpha-Hydroxyethyl)thiamine diphosphate + Enzyme N6-(lipoyl)lysine <=> [Dihydrolipoyllysine-residue acetyltransferase] S-acetyldihydrolipoyllysine + Thiamin diphosphate (R03270, EC 1.2.4.1). Catalysed by pyruvate dehydrogenase E1 component subunit alpha: pdhA; pyruvate dehydrogenase E1 component subunit beta: pdhB.
3) [Dihydrolipoyllysine-residue acetyltransferase] S-acetyldihydrolipoyllysine <=> Acetyl-CoA + Enzyme N6-(dihydrolipoyl)lysine. Acetyl-CoA + Enzyme N6-(dihydrolipoyl)lysine <=> CoA + [Dihydrolipoyllysine-residue acetyltransferase] S-acetyldihydrolipoyllysine (R02569, EC 2.3.1.12). Catalysed by pyruvate dehydrogenase E2 component (dihydrolipoyllysine-residue acetyltransferase): pdhC (QRY57_19625).
* Alternative to steps 1-3: Pyruvate => Acetyl-CoA. Pyruvate + CoA + NAD+ <=> Acetyl-CoA + CO2 + NADH + H+ (R00209, EC 1.2.1.104). Catalysed by pyruvate dehydrogenase E1 component subunit alpha: pdhA; pyruvate dehydrogenase E1 component subunit beta: pdhB; dihydrolipoyl dehydrogenase: lpdA; pyruvate dehydrogenase E2 component (dihydrolipoyllysine-residue acetyltransferase): pdhC. Alternatively: 2 Reduced ferredoxin + Acetyl-CoA + CO2 + 2 H+ <=> 2 Oxidized ferredoxin + Pyruvate + CoA (R01196, EC 1.2.7.11). Catalysed by 2-oxoglutarate/2-oxoacid ferredoxin oxidoreductase subunit alpha: QRY57_18535; 2-oxoglutarate/2-oxoacid ferredoxin oxidoreductase subunit beta: QRY57_18530.
4) Enzyme N6-(dihydrolipoyl)lysine <=> Enzyme N6-(lipoyl)lysine. Reaction R07618 (lpdA), as in step 6 of module M00009.

Further reactions:
* Oxaloacetate => Phosphoenolpyruvate. ATP + Oxaloacetate <=> ADP + Phosphoenolpyruvate + CO2 (R00341, EC 4.1.1.49). Catalysed by phosphoenolpyruvate carboxykinase (ATP): pckA (QRY57_23485).
* Pyruvate => Oxaloacetate. ATP + Pyruvate + HCO3- <=> ADP + Orthophosphate + Oxaloacetate (R00344, EC 6.4.1.1). Catalysed by pyruvate carboxylase: pyc (QRY57_19505).

Compounds on the reference map, across all species:
Pyruvate; Acetyl-CoA; 2-Oxoglutarate; Oxaloacetate; Succinate; Thiamin diphosphate; Phosphoenolpyruvate; Succinyl-CoA; Fumarate; (S)-Malate; Citrate; Isocitrate; cis-Aconitate; 2-(alpha-Hydroxyethyl)thiamine diphosphate; Oxalosuccinate; 3-Carboxy-1-hydroxypropyl-ThPP; Enzyme N6-(lipoyl)lysine; Enzyme N6-(dihydrolipoyl)lysine; [Dihydrolipoyllysine-residue succinyltransferase] S-succinyldihydrolipoyllysine; [Dihydrolipoyllysine-residue acetyltransferase] S-acetyldihydrolipoyllysine

Modules complete in this genome:
* Citrate cycle, first carbon oxidation, oxaloacetate => 2-oxoglutarate (M00010)
* Citrate cycle, second carbon oxidation, 2-oxoglutarate => oxaloacetate (M00011)
* Gluconeogenesis, oxaloacetate => fructose-6P (M00003)
* Citrate cycle (TCA cycle, Krebs cycle) (M00009)
* Pyruvate oxidation, pyruvate => acetyl-CoA (M00307)
* Methylcitrate cycle (M00982)

Related pathways:
* Glycolysis / Gluconeogenesis; Ascorbate and aldarate metabolism; Fatty acid biosynthesis; Fatty acid degradation; Oxidative phosphorylation; Arginine biosynthesis; Alanine, aspartate and glutamate metabolism; Valine, leucine and isoleucine degradation; Tyrosine metabolism; D-Amino acid metabolism; Glyoxylate and dicarboxylate metabolism
